Isopentenyl diphosphate biosynthesis via mevalonate pathway in Ogataea arabinofermentans

Class: Isoprenoid biosynthesis. Proteins placed by automatic annotation (unreviewed entries).

Sub-pathway: isopentenyl diphosphate from (R)-mevalonate
Step 1 of 3: mevalonate kinase (EC 2.7.1.36). Genes: CANARDRAFT_29119 (A0A1E4SYN5)
  (R)-mevalonate + ATP = (R)-5-phosphomevalonate + ADP + H(+) [RHEA:17065]
Step 2 of 3: phosphomevalonate kinase (EC 2.7.4.2). Genes: CANARDRAFT_5727 (A0A1E4T5Z7)
  (R)-5-phosphomevalonate + ATP = (R)-5-diphosphomevalonate + ADP [RHEA:16341]
Step 3 of 3: diphosphomevalonate decarboxylase (EC 4.1.1.33). Genes: CANARDRAFT_6274 (A0A1E4T4V4)
  (R)-5-diphosphomevalonate + ATP = isopentenyl diphosphate + ADP + CO2 + phosphate [RHEA:23732]
